# Glutathione metabolism - Burkholderia vietnamiensis G4
KEGG pathway bvi00480
Organism: Burkholderia vietnamiensis G4 (Prokaryotes > Bacteria > Betaproteobacteria > Burkholderia)
The steps and any description are KEGG's general ones. This genome's genes are matched to them by orthology.
Class: Metabolism > Metabolism of other amino acids

Glutathione biosynthesis, glutamate => glutathione (module M00118, complete in this genome)
1) L-Glutamate => gamma-L-Glutamyl-L-cysteine. ATP + L-Glutamate + L-Cysteine <=> ADP + Orthophosphate + gamma-L-Glutamyl-L-cysteine (R00894, EC 6.3.2.2). Catalysed by glutamate---cysteine ligase: Bcep1808_3298, Bcep1808_2964; glutamate---cysteine ligase / carboxylate-amine ligase: Bcep1808_0078.
2) gamma-L-Glutamyl-L-cysteine => Glutathione. ATP + gamma-L-Glutamyl-L-cysteine + Glycine <=> ADP + Orthophosphate + Glutathione (R00497, EC 6.3.2.3). Catalysed by glutathione synthase: Bcep1808_2963.

Further reactions
- 5-Oxoproline => L-Glutamate. ATP + 5-Oxoproline + 2 H2O <=> ADP + Orthophosphate + L-Glutamate (R00251, EC 3.5.2.9). Catalysed by 5-oxoprolinase (ATP-hydrolysing): Bcep1808_4031; 5-oxoprolinase (ATP-hydrolysing) subunit A: Bcep1808_3124, Bcep1808_3859; 5-oxoprolinase (ATP-hydrolysing) subunit B: Bcep1808_3122; 5-oxoprolinase (ATP-hydrolysing) subunit C: Bcep1808_3123.
- NADPH + Glutathione disulfide => NADP+ + Glutathione. 2 Glutathione + NADP+ <=> Glutathione disulfide + NADPH + H+ (R00115, EC 1.8.1.7). Catalysed by glutathione reductase (NADPH): Bcep1808_3092.
- Glutathione => Glutathione disulfide. Hydrogen peroxide + 2 Glutathione <=> Glutathione disulfide + 2 H2O (R00274, EC 1.11.1.9). Catalysed by glutathione peroxidase: Bcep1808_1941.
- Glutathione => Cys-Gly + L-Glutamate. Glutathione + H2O <=> Cys-Gly + L-Glutamate (R00494, EC 3.4.19.13). Catalysed by gamma-glutamyltranspeptidase / glutathione hydrolase: Bcep1808_2785, Bcep1808_2978, Bcep1808_5154, Bcep1808_4747, Bcep1808_5277.
- Cys-Gly => Glycine + L-Cysteine. Cys-Gly + H2O <=> L-Cysteine + Glycine (R00899, EC 3.4.11.1, 3.4.11.2). Catalysed by leucyl aminopeptidase: Bcep1808_2549; aminopeptidase N: Bcep1808_0935, Bcep1808_0475.
- Glutathione + L-Amino acid => (5-L-Glutamyl)-L-amino acid + Cys-Gly. Glutathione + L-Amino acid <=> Cys-Gly + (5-L-Glutamyl)-L-amino acid (R01262, EC 2.3.2.2). Catalysed by gamma-glutamyltranspeptidase / glutathione hydrolase: Bcep1808_2785, Bcep1808_2978, Bcep1808_5154, Bcep1808_4747, Bcep1808_5277.
- RX + Glutathione => R-S-Glutathione. RX + Glutathione <=> Halide + R-S-Glutathione (R03522, EC 2.5.1.18). Catalysed by glutathione S-transferase: Bcep1808_3950, Bcep1808_3969, Bcep1808_0661, Bcep1808_3942, Bcep1808_4039, Bcep1808_2311, Bcep1808_3640, Bcep1808_4098, Bcep1808_4426, Bcep1808_3117.
- R-S-Glutathione => R-S-Cysteinylglycine + L-Glutamate. R-S-Glutathione + H2O <=> R-S-Cysteinylglycine + L-Glutamate (R03916, EC 2.3.2.2). Catalysed by gamma-glutamyltranspeptidase / glutathione hydrolase: Bcep1808_2785, Bcep1808_2978, Bcep1808_5154, Bcep1808_4747, Bcep1808_5277.
- R-S-Cysteinylglycine => S-Substituted L-cysteine + Glycine. R-S-Cysteinylglycine + H2O <=> S-Substituted L-cysteine + Glycine (R04951, EC 3.4.11.1, 3.4.11.2). Catalysed by leucyl aminopeptidase: Bcep1808_2549; aminopeptidase N: Bcep1808_0935, Bcep1808_0475.
- Glutathione <=> Cys-Gly + 5-Oxoproline (R11861, EC 4.3.2.7). Catalysed by glutathione-specific gamma-glutamylcyclotransferase: Bcep1808_2798.
- Glutathione => Glutathione disulfide. 2 Glutathione + ROOH <=> Glutathione disulfide + H2O + ROH (R12578, EC 1.11.1.27). Catalysed by glutaredoxin/glutathione-dependent peroxiredoxin: Bcep1808_0541.
- NADP+ => NADPH. Isocitrate + NADP+ <=> 2-Oxoglutarate + CO2 + NADPH + H+ (R00267, EC 1.1.1.42). Catalysed by isocitrate dehydrogenase: Bcep1808_2601, Bcep1808_2602.
- NADP+ => NADPH. 6-Phospho-D-gluconate + NADP+ <=> D-Ribulose 5-phosphate + CO2 + NADPH + H+ (R01528, EC 1.1.1.44). Catalysed by 6-phosphogluconate dehydrogenase: Bcep1808_4384.
- NADP+ => NADPH. beta-D-Glucose 6-phosphate + NADP+ <=> D-Glucono-1,5-lactone 6-phosphate + NADPH + H+ (R02736, EC 1.1.1.363, 1.1.1.49). Catalysed by glucose-6-phosphate 1-dehydrogenase: Bcep1808_0883, Bcep1808_3601.
- Putrescine => Spermidine. S-Adenosylmethioninamine + Putrescine <=> 5'-Methylthioadenosine + Spermidine (R01920, EC 2.5.1.16). Catalysed by spermidine synthase: Bcep1808_0610, Bcep1808_5879, Bcep1808_6945.
- Cadaverine => Aminopropylcadaverine. S-Adenosylmethioninamine + Cadaverine <=> 5'-Methylthioadenosine + Aminopropylcadaverine (R08359, EC 2.5.1.16). Catalysed by spermidine synthase: Bcep1808_0610, Bcep1808_5879, Bcep1808_6945.

Modules complete in this genome
- Glutathione biosynthesis, glutamate => glutathione (M00118)
